Tetrahydrofolate biosynthesis in Hathewaya histolytica

Class: Cofactor biosynthesis. Proteins placed by automatic annotation (unreviewed entries).

Sub-pathway: 2-amino-4-hydroxy-6-hydroxymethyl-7,8-dihydropteridine diphosphate from 7,8-dihydroneopterin triphosphate
Step 4 of 4: 2-amino-4-hydroxy-6-hydroxymethyldihydropteridine diphosphokinase (EC 2.7.6.3); dihydroneopterin aldolase (EC 4.1.2.25). Genes: sulD (NCTC503_01068, A0A4U9RF23)
  6-hydroxymethyl-7,8-dihydropterin + ATP = (7,8-dihydropterin-6-yl)methyl diphosphate + AMP + H(+) [RHEA:11412]
  7,8-dihydroneopterin = 6-hydroxymethyl-7,8-dihydropterin + glycolaldehyde [RHEA:10540]

Sub-pathway: 7,8-dihydrofolate from 2-amino-4-hydroxy-6-hydroxymethyl-7,8-dihydropteridine diphosphate and 4-aminobenzoate
Step 1 of 2: dihydropteroate synthase (EC 2.5.1.15). Genes: folP (NCTC503_01067, A0A4U9R742)
  (7,8-dihydropterin-6-yl)methyl diphosphate + 4-aminobenzoate = 7,8-dihydropteroate + diphosphate [RHEA:19949]

Sub-pathway: 5,6,7,8-tetrahydrofolate from 7,8-dihydrofolate
Step 1 of 1: dihydrofolate reductase (EC 1.5.1.3). Genes: dfrA (NCTC503_00341, A0A4U9QYY7)
  (6S)-5,6,7,8-tetrahydrofolate + NADP(+) = 7,8-dihydrofolate + NADPH + H(+) [RHEA:15009]
